Organism: Faucicola atlantae. Proteins placed by automatic annotation (unreviewed entries).

Sub-pathway: glycolate from 2-phosphoglycolate
Step 1 of 1: phosphoglycolate phosphatase (EC 3.1.3.18). Genes: A9306_02320 (A0A1B8Q9C2)
  2-phosphoglycolate + H2O = glycolate + phosphate [RHEA:14369]

Pathway: glycolate biosynthesis (organic acid metabolism) in Faucicola atlantae.
